7-cyano-7-deazaguanine biosynthesis in Thalassolituus maritimus

Class: Purine metabolism. Proteins placed by automatic annotation (unreviewed entries).

Member: 6-carboxytetrahydropterin synthase (EC 4.1.2.50). Genes: SAMN05421686_11431 (A0A1N7Q6P3)
  7,8-dihydroneopterin 3'-triphosphate + H2O = 6-carboxy-5,6,7,8-tetrahydropterin + triphosphate + acetaldehyde + 2 H(+) [RHEA:27966]
Member: 7-carboxy-7-deazaguanine synthase (EC 4.3.99.3). Genes: queE (SAMN05421686_1042, A0A1N7LHZ9)
  6-carboxy-5,6,7,8-tetrahydropterin + H(+) = 7-carboxy-7-carbaguanine + NH4(+) [RHEA:27974]
Member: 7-cyano-7-deazaguanine synthase (EC 6.3.4.20). Genes: queC (SAMN05421686_1041, A0A1N7LHY9)
  7-carboxy-7-carbaguanine + NH4(+) + 2 ATP = 7-cyano-7-carbaguanine + 2 AMP + 2 diphosphate + 2 H(+) [RHEA:27982]
